MapMan bin: Cell cycle organisation > mitosis and meiosis > meiotic recombination > meiotic initiation > regulatory protein (DYAD/SWI1)
Species: Anthoceros agrestis
Database: MapMan bin assignment (PLAZA 5.0)
Identifier: 13.3.5.1.2
Parent bin: Cell cycle organisation > mitosis and meiosis > meiotic recombination > meiotic initiation

Genes assigned to this bin (1):
- AagrBONN_evm.TU.Sc2ySwM_117.2307
